Pentose and glucuronate interconversion in Pseudothermotoga hypogea DSM 11164 = NBRC 106472

Class: Carbohydrate metabolism. Proteins placed by automatic annotation (unreviewed entries).

Member: glucuronate isomerase (EC 5.3.1.12). Genes: uxaC (AJ81_09875, A0A0X1KT27)
  D-glucuronate = D-fructuronate [RHEA:13049]
  aldehydo-D-galacturonate = keto-D-tagaturonate [RHEA:27702]
Member: mannonate dehydratase (EC 4.2.1.8). Genes: uxuA (AJ81_02520, A0A0X1KPY2)
  D-mannonate = 2-dehydro-3-deoxy-D-gluconate + H2O [RHEA:20097]
